Peptidoglycan recycling in Neisseria iguanae

Class: Cell wall biogenesis. Proteins placed by automatic annotation (unreviewed entries).

Member: anhydro-N-acetylmuramic acid kinase (EC 2.7.1.170). Genes: anmK (C7N83_03965, A0A2P7U1I1)
  1,6-anhydro-N-acetyl-beta-muramate + ATP + H2O = N-acetyl-D-muramate 6-phosphate + ADP + H(+) [RHEA:24952]
Member: UDP-N-acetylmuramate L-alanyl-gamma-D-glutamyl-meso-2,6-diaminoheptanedioate ligase (EC 6.3.2.45). Genes: mpl (C7N83_07920, A0A2P7TZP8)
  UDP-N-acetyl-alpha-D-muramate + L-alanyl-gamma-D-glutamyl-meso-2,6-diaminopimelate + ATP = UDP-N-acetyl-alpha-D-muramoyl-L-alanyl-gamma-D-glutamyl-meso-2,6-diaminopimelate + ADP + phosphate + H(+) [RHEA:29563]
Other members. Genes: nagZ (C7N83_02225, A0A2P7U2I6)
